# Steroid degradation - Halotalea alkalilenta
KEGG pathway haa00984
Organism: Halotalea alkalilenta (Prokaryotes > Bacteria > other Gammaproteobacteria > Halotalea)
Projected from a reference pathway through KEGG orthologs, so not all of it need apply to this organism.
Only part of this genome's gene assignments is listed here.
Class: Metabolism > Xenobiotics biodegradation and metabolism

Reactions
* 3-[(3aS,4S,5R,7aS)-5-Hydroxy-7a-methyl-1-oxooctahydro-1H-inden-4-yl]-3-oxopropanoyl-CoA => Acetyl-CoA + (3aS,4S,5R,7aS)-5-Hydroxy-7a-methyl-1-oxooctahydro-1H-indene-4-carboxyl-CoA. 3-[(3aS,4S,5R,7aS)-5-Hydroxy-7a-methyl-1-oxooctahydro-1H-inden-4-yl]-3-oxopropanoyl-CoA + CoA <=> (3aS,4S,5R,7aS)-5-Hydroxy-7a-methyl-1-oxooctahydro-1H-indene-4-carboxyl-CoA + Acetyl-CoA (R13479, EC 2.3.1.16). Catalysed by acetyl-CoA acyltransferase: A5892_18035.
* 9-Carboxy-6-methyl-3,7-dioxononanoyl-CoA => Acetyl-CoA + 7-Carboxy-4-methyl-5-oxoheptanoyl-CoA. 9-Carboxy-6-methyl-3,7-dioxononanoyl-CoA + CoA <=> 7-Carboxy-4-methyl-5-oxoheptanoyl-CoA + Acetyl-CoA (R13483, EC 2.3.1.16). Catalysed by acetyl-CoA acyltransferase: A5892_18035.
* 3,24-Dioxocholest-4-en-26-oyl-CoA => Propanoyl-CoA + 3-Oxochol-4-en-24-oyl-CoA. 3,24-Dioxocholest-4-en-26-oyl-CoA + CoA <=> 3-Oxochol-4-en-24-oyl-CoA + Propanoyl-CoA (R13467, EC 2.3.1.16). Catalysed by acetyl-CoA acyltransferase: A5892_18035.
* 3,22-Dioxochol-4-en-24-oyl-CoA => Acetyl-CoA + 3-Oxopregnene-20-carboxyl-CoA. 3,22-Dioxochol-4-en-24-oyl-CoA + CoA <=> 3-Oxopregnene-20-carboxyl-CoA + Acetyl-CoA (R13471, EC 2.3.1.16). Catalysed by acetyl-CoA acyltransferase: A5892_18035.
